MapMan bin: Solute transport > carrier-mediated transport > plastidial iron permease (PIC1)
Species: Lonicera japonica
Database: MapMan bin assignment (PLAZA 5.0)
Identifier: 24.2.24
Parent bin: Solute transport > carrier-mediated transport

Genes assigned to this bin (1):
- Lj9C321G12
